Ethanolamine degradation in Maribacter stanieri

Class: Amine and polyamine degradation. Proteins placed by automatic annotation (unreviewed entries).

Member: ethanolamine ammonia-lyase (EC 4.3.1.7). Genes: eutC (SAMN04488010_1569, A0A1I6IEI6), eutB (SAMN04488010_1568, A0A1I6IEN0)
  ethanolamine = acetaldehyde + NH4(+) [RHEA:15313]
